# Nucleotide excision repair - Hymenobacter latericius
KEGG pathway hyq03420
Organism: Hymenobacter latericius (Prokaryotes > Bacteria > Bacteroidota > Hymenobacter)
Projected from a reference pathway through KEGG orthologs, so not all of it need apply to this organism.
Only part of this genome's gene assignments is listed here.
Class: Genetic Information Processing > Replication and repair

[Genes]
  ligA (OIS50_06020): DNA ligase (NAD+) [K01972; EC 6.5.1.2]
  polA (OIS50_16245): DNA polymerase I [K02335; EC 2.7.7.7]
  uvrB (OIS50_17530): excinuclease ABC subunit B [K03702]
